Selenocompound metabolism - Candidatus Xiphinematobacter sp. Idaho Grape
KEGG pathway xii00450
Organism: Candidatus Xiphinematobacter sp. Idaho Grape (Prokaryotes > Bacteria > Verrucomicrobiota > Xiphinematobacter)
Derived from the reference map by orthology, which does not show that the pathway is active here.
Class: Metabolism > Metabolism of other amino acids

Reactions:
- L-Selenocysteine => L-Alanine + Hydrogen selenide. L-Selenocysteine + Reduced acceptor <=> Hydrogen selenide + L-Alanine + Acceptor (R03599, EC 4.4.1.16). Catalysed by cysteine desulfurase / selenocysteine lyase: csd (AMD24_00380).
- L-Selenomethionine => Selenomethionyl-tRNA(Met). ATP + L-Selenomethionine + tRNA(Met) <=> AMP + Diphosphate + Selenomethionyl-tRNA(Met) (R04773, EC 6.1.1.10). Catalysed by methionyl-tRNA synthetase: metG (AMD24_00225).
- Selenite => Hydrogen selenide. Hydrogen selenide + 3 NADP+ + 3 H2O <=> Selenite + 3 NADPH + 5 H+ (R03596, EC 1.8.1.9). Catalysed by thioredoxin reductase (NADPH): trxB (AMD24_00068).
- Methylselenic acid => Methaneselenol. 2 NADPH + 2 H+ + Methylselenic acid <=> 2 NADP+ + 2 H2O + Methaneselenol (R09372, EC 1.8.1.9). Catalysed by thioredoxin reductase (NADPH): trxB.
